Secondary metabolism > phenolics > lignan biosynthesis > stereoselective coupling control protein (DIRIGENT)
Arabidopsis thaliana, MapMan bin assignment (MapMan store resource 532)

Identifier: 9.2.3.2
Parent bin: Secondary metabolism > phenolics > lignan biosynthesis

Genes assigned to this bin (5):
- AT4G11180 (Disease resistance-responsive (dirigent-like protein) family protein)
- AT4G11190 (Disease resistance-responsive (dirigent-like protein) family protein)
- AT4G11210 (Disease resistance-responsive (dirigent-like protein) family protein)
- DIR5 (Disease resistance-responsive (dirigent-like protein) family protein)
- DIR6 (Disease resistance-responsive (dirigent-like protein) family protein)
